Organism: Verminephrobacter eiseniae EF01-2. Proteins placed by automatic annotation (unreviewed entries).

Sub-pathway: xanthine from guanine
Step 1 of 1: guanine deaminase (EC 3.5.4.3). Genes: Veis_1336 (A1WHJ6)
  guanine + H2O + H(+) = xanthine + NH4(+) [RHEA:14665]

Pathway: guanine degradation (purine metabolism) in Verminephrobacter eiseniae EF01-2.
